L-tyrosine biosynthesis in Anaerobacillus arseniciselenatis

Class: Amino-acid biosynthesis. Proteins placed by automatic annotation (unreviewed entries).

Sub-pathway: (4-hydroxyphenyl)pyruvate from prephenate (NAD(+) route)
Step 1 of 1: prephenate dehydrogenase (EC 1.3.1.12). Genes: BKP35_02285 (A0A1S2LUF6)
  prephenate + NAD(+) = 3-(4-hydroxyphenyl)pyruvate + CO2 + NADH [RHEA:13869]
